N-acetylneuraminate degradation in Paenibacillus apii

Class: Amino-sugar metabolism. Proteins placed by automatic annotation (unreviewed entries).

Sub-pathway: D-fructose 6-phosphate from N-acetylneuraminate
Step 3 of 5: N-acylglucosamine-6-phosphate 2-epimerase (EC 5.1.3.9). Genes: G5B47_08535 (A0A6M1PKG8)
  an N-acyl-D-glucosamine 6-phosphate = an N-acyl-D-mannosamine 6-phosphate [RHEA:23932]
Step 5 of 5: glucosamine-6-phosphate deaminase (EC 3.5.99.6). Genes: nagB (G5B47_14610, A0A6M1PKA1)
  alpha-D-glucosamine 6-phosphate + H2O = beta-D-fructose 6-phosphate + NH4(+) [RHEA:12172]
